Organism: Emticicia agri. Proteins placed by automatic annotation (unreviewed entries).

Other members. Genes: glgB (EWM59_07415, A0A4Q5M265)

Pathway: glycogen biosynthesis (glycan biosynthesis) in Emticicia agri.
